IMP biosynthesis via de novo pathway in Nocardioides thalensis

Class: Purine metabolism. Proteins placed by automatic annotation (unreviewed entries).

Sub-pathway: IMP from 5-formamido-1-(5-phospho-D-ribosyl)imidazole-4-carboxamide
Step 1 of 1: IMP cyclohydrolase (EC 3.5.4.10); phosphoribosylaminoimidazolecarboxamide formyltransferase (EC 2.1.2.3). Genes: purH (HNR19_003280, A0A853C7D3)
  IMP + H2O = 5-formamido-1-(5-phospho-D-ribosyl)imidazole-4-carboxamide [RHEA:18445]
  (6R)-10-formyltetrahydrofolate + 5-amino-1-(5-phospho-beta-D-ribosyl)imidazole-4-carboxamide = 5-formamido-1-(5-phospho-D-ribosyl)imidazole-4-carboxamide + (6S)-5,6,7,8-tetrahydrofolate [RHEA:22192]

Sub-pathway: N(1)-(5-phospho-D-ribosyl)glycinamide from 5-phospho-alpha-D-ribose 1-diphosphate
Step 1 of 2: amidophosphoribosyltransferase (EC 2.4.2.14). Genes: purF (HNR19_003671, A0A853C9S6)
  5-phospho-beta-D-ribosylamine + L-glutamate + diphosphate = 5-phospho-alpha-D-ribose 1-diphosphate + L-glutamine + H2O [RHEA:14905]
Step 2 of 2: phosphoribosylamine--glycine ligase (EC 6.3.4.13). Genes: purD (HNR19_003707, A0A853C6Z9)
  5-phospho-beta-D-ribosylamine + glycine + ATP = N(1)-(5-phospho-beta-D-ribosyl)glycinamide + ADP + phosphate + H(+) [RHEA:17453]

Sub-pathway: N(2)-formyl-N(1)-(5-phospho-D-ribosyl)glycinamide from N(1)-(5-phospho-D-ribosyl)glycinamide (10-formyl THF route)
Step 1 of 1: phosphoribosylglycinamide formyltransferase 1 (EC 2.1.2.2). Genes: purN (HNR19_003281, A0A853C8P5)
  N(1)-(5-phospho-beta-D-ribosyl)glycinamide + (6R)-10-formyltetrahydrofolate = N(2)-formyl-N(1)-(5-phospho-beta-D-ribosyl)glycinamide + (6S)-5,6,7,8-tetrahydrofolate + H(+) [RHEA:15053]

Sub-pathway: 5-amino-1-(5-phospho-D-ribosyl)imidazole from N(2)-formyl-N(1)-(5-phospho-D-ribosyl)glycinamide
Step 1 of 2: phosphoribosylformylglycinamidine synthase (EC 6.3.5.3). Genes: purS (HNR19_003685, A0A853C6S8), purL (HNR19_003679, A0A853C760)
  N(2)-formyl-N(1)-(5-phospho-beta-D-ribosyl)glycinamide + L-glutamine + ATP + H2O = 2-formamido-N(1)-(5-O-phospho-beta-D-ribosyl)acetamidine + L-glutamate + ADP + phosphate + H(+) [RHEA:17129]
Step 1 of 2: phosphoribosylformylglycinamidine synthase (EC 6.3.5.3); glutaminase (EC 3.5.1.2). Genes: purQ (HNR19_003684, A0A853C7K0)
  N(2)-formyl-N(1)-(5-phospho-beta-D-ribosyl)glycinamide + L-glutamine + ATP + H2O = 2-formamido-N(1)-(5-O-phospho-beta-D-ribosyl)acetamidine + L-glutamate + ADP + phosphate + H(+) [RHEA:17129]
  L-glutamine + H2O = L-glutamate + NH4(+) [RHEA:15889]
Step 2 of 2: phosphoribosylformylglycinamidine cyclo-ligase (EC 6.3.3.1). Genes: purM (HNR19_003670, A0A853C8I9)
  2-formamido-N(1)-(5-O-phospho-beta-D-ribosyl)acetamidine + ATP = 5-amino-1-(5-phospho-beta-D-ribosyl)imidazole + ADP + phosphate + H(+) [RHEA:23032]

Sub-pathway: 5-amino-1-(5-phospho-D-ribosyl)imidazole-4-carboxylate from 5-amino-1-(5-phospho-D-ribosyl)imidazole (N5-CAIR route)
Step 1 of 2: 5-(carboxyamino)imidazole ribonucleotide synthase (EC 6.3.4.18). Genes: purK (HNR19_003078, A0A853C2G3)
  5-amino-1-(5-phospho-beta-D-ribosyl)imidazole + hydrogencarbonate + ATP = 5-carboxyamino-1-(5-phospho-D-ribosyl)imidazole + ADP + phosphate + 2 H(+) [RHEA:19317]
Step 2 of 2: 5-(carboxyamino)imidazole ribonucleotide mutase (EC 5.4.99.18). Genes: purE (HNR19_003077, A0A853C528)
  5-carboxyamino-1-(5-phospho-D-ribosyl)imidazole + H(+) = 5-amino-1-(5-phospho-D-ribosyl)imidazole-4-carboxylate [RHEA:13193]

Sub-pathway: 5-amino-1-(5-phospho-D-ribosyl)imidazole-4-carboxamide from 5-amino-1-(5-phospho-D-ribosyl)imidazole-4-carboxylate
Step 1 of 2: phosphoribosylaminoimidazolesuccinocarboxamide synthase (EC 6.3.2.6). Genes: purC (HNR19_003687, A0A853C6X6)
  5-amino-1-(5-phospho-D-ribosyl)imidazole-4-carboxylate + L-aspartate + ATP = (2S)-2-[5-amino-1-(5-phospho-beta-D-ribosyl)imidazole-4-carboxamido]succinate + ADP + phosphate + 2 H(+) [RHEA:22628]
Step 2 of 2: adenylosuccinate lyase (EC 4.3.2.2). Genes: HNR19_003704 (A0A853C7L6)
  N(6)-(1,2-dicarboxyethyl)-AMP = fumarate + AMP [RHEA:16853]
  (2S)-2-[5-amino-1-(5-phospho-beta-D-ribosyl)imidazole-4-carboxamido]succinate = 5-amino-1-(5-phospho-beta-D-ribosyl)imidazole-4-carboxamide + fumarate [RHEA:23920]

Sub-pathway: formate from 10-formyl-5,6,7,8-tetrahydrofolate
Step 1 of 1: formyltetrahydrofolate deformylase (EC 3.5.1.10). Genes: purU (HNR19_000986, A0A853C0Z7)
  (6R)-10-formyltetrahydrofolate + H2O = (6S)-5,6,7,8-tetrahydrofolate + formate + H(+) [RHEA:19833]
